Organism: Digitaria exilis
Source: MapMan bin assignment (PLAZA 5.0)

Genes assigned to this bin (4):
Dexi8B01G0015870, Dexi1B01G0018470, Dexi8B01G0015820, Dexi1A01G0019770

MapMan bin: Coenzyme metabolism > NAD/NADP biosynthesis > Preiss-Handler salvage pathway > nicotinamidase (NIC)
Identifier: 7.9.2.1
Parent bin: Coenzyme metabolism > NAD/NADP biosynthesis > Preiss-Handler salvage pathway
